Protein modification > phosphorylation > TKL protein kinase superfamily > protein kinase (LRR-XII)
Helianthus annuus, MapMan bin assignment (PLAZA 5.0)

Identifier: 18.4.1.12
Parent bin: Protein modification > phosphorylation > TKL protein kinase superfamily

Genes assigned to this bin (58):
- HanXRQChr09g0240181
- HanXRQChr14g0460171
- HanXRQChr14g0459891
- HanXRQChr02g0039091
- HanXRQChr06g0176721
- HanXRQChr06g0177341
- HanXRQChr03g0066091
- HanXRQChr10g0315061
- HanXRQChr07g0199621
- HanXRQChr02g0040231
- HanXRQChr10g0315091
- HanXRQChr07g0196651
- HanXRQChr04g0119521
- HanXRQChr07g0202981
- HanXRQChr15g0480491
- HanXRQChr11g0345601
- HanXRQChr07g0196501
- HanXRQChr17g0559951
- HanXRQChr03g0068111
- HanXRQChr11g0322811
- HanXRQChr14g0460291
- HanXRQChr10g0298801
- HanXRQChr07g0202351
- HanXRQChr03g0065851
- HanXRQChr04g0101721
- HanXRQChr07g0197001
- HanXRQChr09g0248351
- HanXRQChr14g0455631
- HanXRQChr04g0124921
- HanXRQChr07g0200541
- HanXRQChr07g0199631
- HanXRQChr07g0196461
- HanXRQChr04g0102841
- HanXRQChr04g0104161
- HanXRQChr16g0512581
- HanXRQChr07g0196941
- HanXRQChr14g0460211
- HanXRQChr16g0512741
- HanXRQChr10g0298871
- HanXRQChr10g0298811
- HanXRQChr01g0015041
- HanXRQChr07g0197111
- HanXRQChr16g0512881
- HanXRQChr03g0067921
- HanXRQChr07g0197101
- HanXRQChr04g0119491
- HanXRQChr01g0015051
- HanXRQChr17g0551361
- HanXRQChr05g0131971
- HanXRQChr10g0298851
- HanXRQChr14g0460201
- HanXRQChr03g0064361
- HanXRQChr01g0015031
- HanXRQChr09g0239761
- HanXRQChr11g0331851
- HanXRQChr07g0199601
- HanXRQChr02g0033651
- HanXRQChr04g0117751
